Organism: Oryza sativa Japonica Group
Source: PlantRegMap (part 2 of 2)
Method: promoter motif matches that lie in conserved elements or pass the FunTFBS conservation filter

Targets with a motif in a conserved element, continued:
LOC_Os03g13490, LOC_Os03g61340, LOC_Os12g34330, LOC_Os03g08810, LOC_Os06g12680, LOC_Os03g58280, LOC_Os06g22150, LOC_Os03g10200, LOC_Os01g09310, LOC_Os01g70310, LOC_Os09g25460, LOC_Os12g23520, LOC_Os03g50090, LOC_Os08g17110, LOC_Os09g27980, LOC_Os01g55020, LOC_Os02g01930, LOC_Os10g13800, LOC_Os02g15310, LOC_Os02g14710, LOC_Os03g17590, LOC_Os02g37862, LOC_Os01g03070, LOC_Os06g10220, LOC_Os07g37570,
LOC_Os06g49290, LOC_Os03g02480, LOC_Os01g61690, LOC_Os11g02020, LOC_Os03g26791, LOC_Os09g34330, LOC_Os07g12640, LOC_Os11g19290, LOC_Os07g28840, LOC_Os08g29150, LOC_Os01g11260, LOC_Os07g47300, LOC_Os11g07500, LOC_Os01g10010, LOC_Os05g50840, LOC_Os10g42710, LOC_Os07g38360, LOC_Os02g56020, LOC_Os03g13760, LOC_Os06g06730, LOC_Os11g47860, LOC_Os11g32280, LOC_Os08g07830, LOC_Os03g63580, LOC_Os02g09470,
LOC_Os01g48140, LOC_Os01g38030, LOC_Os11g41540, LOC_Os03g57130, LOC_Os10g41430, LOC_Os04g01130, LOC_Os09g21440, LOC_Os01g61170, LOC_Os02g09670, LOC_Os01g16230, LOC_Os02g50374, LOC_Os09g10620, LOC_Os06g06740, LOC_Os07g25710, LOC_Os10g08230, LOC_Os02g09890, LOC_Os02g29480, LOC_Os06g20430, LOC_Os08g44520, LOC_Os09g22550, LOC_Os09g32080, LOC_Os02g35610, LOC_Os12g16310, LOC_Os03g14290, LOC_Os02g42920,
LOC_Os08g08420, LOC_Os02g58200, LOC_Os01g58754, LOC_Os03g20560, LOC_Os10g42404, LOC_Os08g15170, LOC_Os08g05480, LOC_Os08g33740, LOC_Os09g09460, LOC_Os03g63140, LOC_Os01g73230, LOC_Os07g41710, LOC_Os01g58750, LOC_Os02g57050, LOC_Os11g37070, LOC_Os03g15180, LOC_Os05g25070, LOC_Os01g66560, LOC_Os02g49680, LOC_Os05g13300, LOC_Os07g15670, LOC_Os03g55090, LOC_Os03g08940, LOC_Os01g12140, LOC_Os03g21220,
LOC_Os04g26890, LOC_Os01g64680, LOC_Os01g09560, LOC_Os01g53180, LOC_Os12g07140, LOC_Os03g09830, LOC_Os04g48330, LOC_Os07g47570, LOC_Os07g36200, LOC_Os12g18140, LOC_Os02g48790, LOC_Os01g34330, LOC_Os10g39590, LOC_Os01g12464, LOC_Os03g15900, LOC_Os03g46650, LOC_Os10g36250, LOC_Os04g46894, LOC_Os06g12060, LOC_Os02g35530, LOC_Os02g06560, LOC_Os03g59020, LOC_Os07g08170, LOC_Os02g10930, LOC_Os03g54030,
LOC_Os10g32540, LOC_Os02g03575, LOC_Os12g08720, LOC_Os02g55940, LOC_Os10g41440, LOC_Os05g49230, LOC_Os08g17680, LOC_Os02g26260, LOC_Os07g35600, LOC_Os03g11020, LOC_Os06g39660, LOC_Os11g45250, LOC_Os04g56320, LOC_Os02g56110, LOC_Os12g04850, LOC_Os11g10420, LOC_Os04g44710, LOC_Os03g07890, LOC_Os02g32465, LOC_Os09g25640, LOC_Os05g06460, LOC_Os06g40740, LOC_Os07g05700, LOC_Os02g35160, LOC_Os02g01230,
LOC_Os03g26440, LOC_Os05g50220, LOC_Os06g42730, LOC_Os03g61130, LOC_Os07g40790, LOC_Os08g03390, LOC_Os03g26070, LOC_Os02g02390, LOC_Os12g04000, LOC_Os06g10330, LOC_Os01g47660, LOC_Os04g42870, LOC_Os09g36840, LOC_Os01g06000, LOC_Os08g17410, LOC_Os12g38630, LOC_Os03g13230, LOC_Os09g09450, LOC_Os06g28970, LOC_Os12g09610, LOC_Os09g32250, LOC_Os07g11440, LOC_Os03g20190, LOC_Os05g30010, LOC_Os12g42090,
LOC_Os04g58700, LOC_Os03g61600, LOC_Os11g03530, LOC_Os02g57340, LOC_Os07g30800, LOC_Os06g03720, LOC_Os07g05580, LOC_Os12g01820, LOC_Os02g55950, LOC_Os08g36700, LOC_Os12g31560, LOC_Os08g42540, LOC_Os12g18770, LOC_Os03g15910, LOC_Os04g51650, LOC_Os01g36460, LOC_Os03g38260, LOC_Os06g02520, LOC_Os06g40200, LOC_Os03g52840, LOC_Os08g21330, LOC_Os01g14510, LOC_Os07g33630, LOC_Os02g10370, LOC_Os09g33920,
LOC_Os12g16640, LOC_Os11g37990, LOC_Os01g05850, LOC_Os05g34070, LOC_Os09g32020, LOC_Os03g30870, LOC_Os07g09710, LOC_Os07g39590, LOC_Os08g02590, LOC_Os10g17470, LOC_Os01g12940, LOC_Os06g45250, LOC_Os09g20880, LOC_Os09g09210, LOC_Os12g41190, LOC_Os09g26480, ChrSy.fgenesh.gene.80, LOC_Os10g37060, LOC_Os03g13770, LOC_Os01g14960, LOC_Os10g37410, LOC_Os05g30990, LOC_Os11g05556, LOC_Os07g45320, LOC_Os02g37880,
LOC_Os10g42080, LOC_Os02g48280, LOC_Os04g10360, LOC_Os10g05000, LOC_Os03g10780, LOC_Os02g43490, LOC_Os01g36390, LOC_Os04g02670, LOC_Os02g06300, LOC_Os05g02050, LOC_Os11g02450, LOC_Os03g03730, LOC_Os09g12560, LOC_Os05g04360, LOC_Os03g05420, LOC_Os01g36690, LOC_Os06g50000, LOC_Os03g07540, LOC_Os09g07120, LOC_Os02g45920, LOC_Os02g46839, LOC_Os03g10224, LOC_Os01g45530, LOC_Os12g09290, LOC_Os12g24620,
LOC_Os01g16900, LOC_Os05g03550, LOC_Os08g40820, LOC_Os04g16670, LOC_Os07g05680, LOC_Os04g51630, LOC_Os05g19280, LOC_Os03g53920, LOC_Os12g38400, LOC_Os03g44500, LOC_Os09g01620, LOC_Os01g70525, LOC_Os10g33240, LOC_Os09g30360, LOC_Os01g14890, LOC_Os08g07020, LOC_Os02g21925, LOC_Os06g09830, LOC_Os02g35590, LOC_Os06g12940, LOC_Os05g23270, LOC_Os03g21520, LOC_Os01g57910, LOC_Os03g22700, LOC_Os01g42470,
LOC_Os11g03120, LOC_Os03g14400, LOC_Os11g13850, LOC_Os05g08920, LOC_Os01g47270, LOC_Os06g18810, LOC_Os12g07980, LOC_Os04g48150, LOC_Os11g12800, LOC_Os11g03410, LOC_Os05g04850, LOC_Os12g04130, LOC_Os12g37519, LOC_Os05g06140, LOC_Os07g42170, LOC_Os07g37830, LOC_Os10g35140, LOC_Os03g09870, LOC_Os12g34840, LOC_Os06g14750, LOC_Os04g40320, LOC_Os05g45280, LOC_Os08g35750, LOC_Os01g13080, LOC_Os11g16850,
LOC_Os06g48290, LOC_Os04g50212, LOC_Os11g08980, LOC_Os03g15290, LOC_Os04g01980, LOC_Os03g55880, LOC_Os01g55720, LOC_Os03g57300, LOC_Os04g41229, LOC_Os03g10060, LOC_Os01g42130, LOC_Os04g34100, LOC_Os09g24560, LOC_Os02g43810, LOC_Os03g25450, LOC_Os03g56300, LOC_Os02g55120, LOC_Os02g09500, LOC_Os06g49505, LOC_Os03g53270, LOC_Os08g31660, LOC_Os01g56590, LOC_Os02g11030, LOC_Os01g18790, LOC_Os03g24770,
LOC_Os03g10590, LOC_Os04g34170, LOC_Os08g31190, LOC_Os04g20930, LOC_Os05g38000, LOC_Os01g46650, LOC_Os07g16330, LOC_Os03g03870, LOC_Os11g13710, LOC_Os01g69210, LOC_Os01g73810, LOC_Os04g46610, LOC_Os02g31980, LOC_Os02g56910, LOC_Os01g59320, LOC_Os01g69060, LOC_Os03g49524, LOC_Os01g28980, LOC_Os04g04330, LOC_Os07g36830, LOC_Os04g53440, LOC_Os12g32960, LOC_Os04g47700, LOC_Os12g36800, LOC_Os02g50760,
LOC_Os10g40410, LOC_Os04g46620, LOC_Os12g04520, LOC_Os02g47330, LOC_Os03g29480, LOC_Os07g38850, LOC_Os09g31060, LOC_Os04g24610, LOC_Os02g17650, LOC_Os08g06474, LOC_Os03g24440, LOC_Os02g16600, LOC_Os02g55150, LOC_Os02g09530, LOC_Os01g42510, LOC_Os11g27530, LOC_Os01g55290, LOC_Os07g42800, LOC_Os07g44700, LOC_Os05g32070, LOC_Os08g20610, LOC_Os08g25830, LOC_Os01g12460, LOC_Os03g07340, LOC_Os03g43684,
LOC_Os09g15830, LOC_Os03g07560, LOC_Os01g68370, LOC_Os12g03190, LOC_Os01g32890, LOC_Os03g15710, LOC_Os04g14370, LOC_Os01g42960, LOC_Os03g47810, LOC_Os11g02200, LOC_Os07g48790, LOC_Os10g25260, LOC_Os12g42260, LOC_Os03g48960, LOC_Os01g65320, LOC_Os03g54890, LOC_Os12g30620, LOC_Os03g22780, LOC_Os12g31480, LOC_Os05g19370, LOC_Os07g12650, LOC_Os08g34640, LOC_Os12g05394, LOC_Os02g46350, LOC_Os07g40930,
LOC_Os01g03020, LOC_Os11g26780, LOC_Os01g54910, LOC_Os06g19730, LOC_Os01g59340, LOC_Os05g05220, LOC_Os01g51620, LOC_Os12g13460, LOC_Os12g02430, LOC_Os01g16510, LOC_Os05g33900, LOC_Os08g38320, LOC_Os11g06040, LOC_Os03g11690, LOC_Os06g08810, LOC_Os03g38800, LOC_Os01g51634, LOC_Os10g38040, LOC_Os09g27250, LOC_Os09g38020, LOC_Os08g15530, LOC_Os02g11850, LOC_Os12g09650, LOC_Os01g69890, LOC_Os12g41620,
LOC_Os09g34150, LOC_Os03g22450, LOC_Os11g01210, LOC_Os01g68800, LOC_Os08g34960, LOC_Os06g04190, LOC_Os12g25860, LOC_Os07g28800, LOC_Os05g41300, LOC_Os01g62670, LOC_Os05g35580, LOC_Os03g20690, LOC_Os04g45940, LOC_Os04g42880, LOC_Os06g49640, LOC_Os06g44870, LOC_Os04g33810, LOC_Os08g01770, LOC_Os04g36750, LOC_Os09g28610, LOC_Os06g49530, LOC_Os01g71660, LOC_Os09g36510, LOC_Os03g18170, LOC_Os07g22024,
LOC_Os03g08700, LOC_Os05g08440, LOC_Os12g37415, LOC_Os05g32330, LOC_Os03g18980, LOC_Os09g21420, LOC_Os06g02480, LOC_Os04g45750, LOC_Os12g15180, LOC_Os09g27620, LOC_Os03g18520, LOC_Os03g51000, LOC_Os03g59560, LOC_Os05g51050, LOC_Os10g42280, LOC_Os02g09150, LOC_Os10g34470, LOC_Os04g32460, LOC_Os02g31150, LOC_Os06g22130, LOC_Os03g50300, LOC_Os05g15370, LOC_Os03g30670, LOC_Os04g36600, LOC_Os03g19690,
LOC_Os01g12800, LOC_Os03g49940, LOC_Os04g45810, LOC_Os04g37960, LOC_Os06g36060, LOC_Os05g50160, LOC_Os05g49320, LOC_Os11g03450, LOC_Os02g58500, LOC_Os08g38840, LOC_Os07g30620, LOC_Os02g07420, LOC_Os08g05290, LOC_Os08g41740, LOC_Os02g30780, LOC_Os03g56250, LOC_Os03g53510, LOC_Os04g40130, LOC_Os08g11310, LOC_Os04g47270, LOC_Os05g11870, LOC_Os06g49120, LOC_Os06g15600, LOC_Os10g32980, LOC_Os01g53190,
LOC_Os02g03540, LOC_Os06g04660, LOC_Os02g53950, LOC_Os02g15760, LOC_Os11g13420, LOC_Os09g02530, LOC_Os02g41780, LOC_Os03g48760, LOC_Os10g41810, LOC_Os06g11520, LOC_Os11g34330, LOC_Os06g11420, LOC_Os08g23460, LOC_Os08g02640, LOC_Os06g36930, LOC_Os09g38755, LOC_Os04g47640, LOC_Os02g17030, LOC_Os01g47290, LOC_Os10g42540, LOC_Os01g62770, LOC_Os02g56540, LOC_Os04g47590, LOC_Os01g34390, LOC_Os04g51270,
LOC_Os06g49870, LOC_Os06g36040, LOC_Os09g25580, LOC_Os08g15420, LOC_Os12g37620, LOC_Os03g55140, LOC_Os06g01180, LOC_Os05g08410, LOC_Os05g07900, LOC_Os02g01720, LOC_Os10g35000, LOC_Os12g31640, LOC_Os02g02100, LOC_Os07g44410, LOC_Os04g34440, LOC_Os04g14680, LOC_Os03g02310, LOC_Os07g04750, LOC_Os08g28980, LOC_Os11g38670, LOC_Os07g47790, LOC_Os12g32180, LOC_Os02g56980, LOC_Os01g58230, LOC_Os01g04730,
LOC_Os03g11040, LOC_Os02g06880, LOC_Os01g68450, LOC_Os12g07810, LOC_Os01g51230, LOC_Os02g48850, LOC_Os01g60660, LOC_Os01g08280, LOC_Os05g13340, LOC_Os03g29740, LOC_Os02g02350, LOC_Os06g08005, LOC_Os02g50620, LOC_Os08g05530, LOC_Os07g46550, LOC_Os09g25590, LOC_Os08g06040, LOC_Os07g34730, LOC_Os01g53060, LOC_Os03g01960, LOC_Os09g29080, LOC_Os02g40410, LOC_Os10g35580, LOC_Os09g32025, LOC_Os05g05840,
LOC_Os02g03690, LOC_Os08g02600, LOC_Os02g08370, LOC_Os03g60780, LOC_Os11g35360, LOC_Os10g41790, LOC_Os02g56210, LOC_Os11g06000, LOC_Os05g51080, LOC_Os08g36774, LOC_Os07g41564, LOC_Os02g57470, LOC_Os03g24290, LOC_Os01g58350, LOC_Os03g50780, LOC_Os04g30020, LOC_Os03g31340, LOC_Os03g57680, LOC_Os06g45370, LOC_Os04g34030, LOC_Os07g46770, LOC_Os01g27880, LOC_Os11g44430, LOC_Os08g09200, LOC_Os09g36240,
LOC_Os02g48800, LOC_Os05g38580, LOC_Os03g14410, LOC_Os03g19375, LOC_Os01g40640, LOC_Os04g17064, LOC_Os08g35180, LOC_Os07g37240, LOC_Os02g33610, LOC_Os07g46600, LOC_Os08g20120, LOC_Os12g09710, LOC_Os01g63910, LOC_Os01g60190, LOC_Os09g28810, LOC_Os04g56710, LOC_Os05g32140, LOC_Os02g02110, LOC_Os05g40300, LOC_Os10g31864, LOC_Os03g22330, LOC_Os08g34740, LOC_Os03g11220, LOC_Os01g53940, LOC_Os11g11520,
LOC_Os06g44150, LOC_Os06g10940, LOC_Os02g30600, LOC_Os04g04300, LOC_Os03g54170, LOC_Os11g16420, LOC_Os11g44260, LOC_Os02g01760, LOC_Os05g49760, LOC_Os10g30480, LOC_Os10g40060, LOC_Os07g19494, LOC_Os12g01580, LOC_Os12g05770, LOC_Os02g46700, LOC_Os12g07060, LOC_Os01g49330, LOC_Os04g46770, LOC_Os04g39260, LOC_Os07g09630, LOC_Os02g20970, LOC_Os11g45030, LOC_Os03g10220, LOC_Os03g21020, LOC_Os05g43374,
LOC_Os03g55330, LOC_Os01g72690, LOC_Os03g33570, LOC_Os01g33500, LOC_Os08g42170, LOC_Os12g05980, LOC_Os01g51190, LOC_Os09g29990, LOC_Os02g33460, LOC_Os01g52740, LOC_Os03g56830, LOC_Os01g39134, LOC_Os09g34130, LOC_Os12g05620, LOC_Os01g62040, LOC_Os07g49530, LOC_Os01g61680, LOC_Os03g62070, LOC_Os10g32780, LOC_Os07g31400, LOC_Os08g28700, LOC_Os03g46200, LOC_Os03g18630, LOC_Os06g43060, LOC_Os02g57580,
LOC_Os06g13020, LOC_Os03g57190, LOC_Os07g46370, LOC_Os06g05860, LOC_Os12g30555, LOC_Os05g03030, LOC_Os05g30790, LOC_Os01g65000, LOC_Os06g30370, LOC_Os01g55799, LOC_Os02g17250, LOC_Os12g01570, LOC_Os08g08740, LOC_Os02g39155, LOC_Os02g54690, LOC_Os05g42120, LOC_Os02g01160, LOC_Os01g07490, LOC_Os01g52060, LOC_Os01g12540, LOC_Os03g59530, LOC_Os03g12790, LOC_Os05g23430, LOC_Os03g36270, LOC_Os10g30870,
LOC_Os12g13850, LOC_Os02g35880, LOC_Os06g25420, LOC_Os09g04670, LOC_Os06g13680, LOC_Os05g41670, LOC_Os03g11140, LOC_Os12g32284, LOC_Os12g08820, LOC_Os01g09500, LOC_Os04g41300, LOC_Os01g03650, LOC_Os11g01890, LOC_Os07g46750, LOC_Os01g47710, LOC_Os01g08580, LOC_Os04g02690, LOC_Os02g57460, LOC_Os02g44670, LOC_Os04g51770, LOC_Os12g32374, LOC_Os01g66240, LOC_Os02g07450, LOC_Os02g08350, LOC_Os11g20689,
LOC_Os06g13650, LOC_Os02g03580, LOC_Os09g25040, LOC_Os08g05770, LOC_Os01g14932, LOC_Os01g58500, LOC_Os01g53220, LOC_Os11g10330, LOC_Os03g29730, LOC_Os03g16460, LOC_Os12g37720, LOC_Os03g15680, LOC_Os09g36690, LOC_Os11g20500, ChrUn.fgenesh.gene.68, LOC_Os01g13680, LOC_Os07g35860, LOC_Os02g07740, LOC_Os02g43830, LOC_Os01g68545, LOC_Os09g08430, LOC_Os04g34670, LOC_Os02g22710, LOC_Os02g10540, LOC_Os01g07590,
LOC_Os01g20800, LOC_Os01g16340, LOC_Os02g53440, LOC_Os12g40260, LOC_Os03g07110, LOC_Os03g08800, LOC_Os02g36540, LOC_Os04g58990, LOC_Os02g42470, LOC_Os10g34180, LOC_Os05g03160, LOC_Os01g10320, LOC_Os08g44420, LOC_Os08g37940, LOC_Os06g22390, LOC_Os09g24840, LOC_Os03g03910, LOC_Os03g57870, LOC_Os01g54390, LOC_Os03g63550, LOC_Os03g44300, LOC_Os06g10320, LOC_Os12g29670, LOC_Os01g18880, LOC_Os03g02390,
LOC_Os03g44530, LOC_Os02g35720, LOC_Os08g09100, LOC_Os02g46170, LOC_Os02g08190, LOC_Os06g13000, LOC_Os09g20210, LOC_Os06g10450, LOC_Os10g41190, LOC_Os11g04060, LOC_Os09g21670, LOC_Os08g03420, LOC_Os04g30780, LOC_Os07g46520, LOC_Os03g35920, LOC_Os03g62200, LOC_Os03g19275, LOC_Os07g31430, LOC_Os11g07030, LOC_Os02g10110, LOC_Os03g55340, LOC_Os06g01860, LOC_Os05g48200, LOC_Os07g41330, LOC_Os01g57620,
LOC_Os03g58900, LOC_Os09g01360, LOC_Os03g17610, LOC_Os02g53790, LOC_Os04g36050, LOC_Os03g54880, LOC_Os09g31140, LOC_Os02g35220, LOC_Os06g07869, LOC_Os03g15590, LOC_Os02g39330, LOC_Os06g06910, LOC_Os06g13220, LOC_Os11g01880, LOC_Os04g43690, LOC_Os12g38300, LOC_Os09g31522, LOC_Os03g40700, LOC_Os11g40140, LOC_Os05g14900, LOC_Os03g59710, LOC_Os06g09840, LOC_Os01g32964, LOC_Os05g48370, LOC_Os10g05050,
LOC_Os06g17880, LOC_Os06g41990, LOC_Os11g35070, LOC_Os05g48360, LOC_Os04g36850, LOC_Os03g55350, LOC_Os01g55960, LOC_Os01g52390, LOC_Os07g38900, LOC_Os08g34270, LOC_Os06g05090, LOC_Os12g35580, LOC_Os04g17130, LOC_Os02g12290, LOC_Os01g17000, LOC_Os06g07474, LOC_Os08g44960, LOC_Os04g42430, LOC_Os08g29390, LOC_Os05g49030, LOC_Os06g42824, LOC_Os07g25740, LOC_Os10g42860, LOC_Os02g03140, LOC_Os02g49650,
LOC_Os05g13680, LOC_Os11g04070, LOC_Os02g57030, LOC_Os04g33390, LOC_Os04g08060, LOC_Os09g03580, LOC_Os05g45560, LOC_Os10g07420, LOC_Os01g13460, LOC_Os03g12930, LOC_Os12g06790, LOC_Os08g28200, LOC_Os01g21990, LOC_Os02g45090, LOC_Os02g57170, LOC_Os03g19570, LOC_Os04g55700, LOC_Os01g16550, LOC_Os07g34740, LOC_Os05g41250, LOC_Os02g54710, LOC_Os03g31210, LOC_Os02g26404, LOC_Os03g60400, LOC_Os02g54290,
LOC_Os12g03270, LOC_Os08g31700, LOC_Os06g36170, LOC_Os11g36440, LOC_Os03g17450, LOC_Os10g36610, LOC_Os08g03550, LOC_Os09g25600, LOC_Os01g42440, LOC_Os02g05760, LOC_Os01g50430, LOC_Os01g54750, LOC_Os01g31810, LOC_Os09g24640, LOC_Os11g29700, LOC_Os11g25030, LOC_Os01g22990, LOC_Os08g04170, LOC_Os07g40760, LOC_Os06g02590, LOC_Os07g05110, LOC_Os06g38330, LOC_Os08g01840, LOC_Os12g01420, LOC_Os07g02950,
LOC_Os03g11890, LOC_Os07g42770, LOC_Os02g51700, LOC_Os02g05780, LOC_Os06g10810, LOC_Os06g45660, LOC_Os07g38630, LOC_Os01g68960, LOC_Os02g04460, LOC_Os02g35000, LOC_Os02g47650, LOC_Os01g39870, LOC_Os06g35620, LOC_Os03g02540, ChrUn.fgenesh.gene.73, LOC_Os01g06550, LOC_Os03g39370, LOC_Os07g40750, LOC_Os01g59070, LOC_Os04g17120, LOC_Os12g33580, LOC_Os02g45280, LOC_Os01g14926, LOC_Os01g42490, LOC_Os11g05370,
LOC_Os06g50970, LOC_Os03g56590, LOC_Os03g54860, LOC_Os10g32348, LOC_Os03g32090, LOC_Os01g54990, LOC_Os11g01410, LOC_Os02g19170, LOC_Os03g56400, LOC_Os12g32820, LOC_Os08g38250, LOC_Os12g40460, LOC_Os05g47960, LOC_Os11g40390, LOC_Os02g48122, LOC_Os02g39320, LOC_Os06g05640, LOC_Os10g42500, LOC_Os02g09880, LOC_Os09g26670, LOC_Os05g04940, LOC_Os05g09360, LOC_Os02g16500, LOC_Os09g37910, LOC_Os03g49700,
LOC_Os05g49130, LOC_Os09g32190, LOC_Os08g28750, LOC_Os01g54900, LOC_Os10g31790, LOC_Os03g32630, LOC_Os11g27630, LOC_Os02g38240, ChrUn.fgenesh.gene.27, LOC_Os04g56640, LOC_Os02g54500, LOC_Os04g55500, LOC_Os09g31050, LOC_Os01g14070, LOC_Os02g13330, LOC_Os05g27820, LOC_Os02g10940, LOC_Os11g05150, LOC_Os11g26860, LOC_Os09g20820, LOC_Os04g46370, LOC_Os09g36730, LOC_Os03g05020, LOC_Os12g09140, LOC_Os08g37380,
LOC_Os02g03230, LOC_Os05g03620, LOC_Os02g50370, LOC_Os05g18750, LOC_Os04g58600, LOC_Os08g25090, LOC_Os05g02250, LOC_Os02g37610, LOC_Os01g62820, LOC_Os09g29420, LOC_Os01g11780, LOC_Os06g29110, LOC_Os06g46870, LOC_Os03g27340, LOC_Os02g39370, LOC_Os01g70330, LOC_Os01g65260, LOC_Os10g22580, LOC_Os11g19180, LOC_Os10g09240, LOC_Os11g07870, LOC_Os01g72205, LOC_Os03g17560, LOC_Os03g19020, LOC_Os03g18500,
LOC_Os02g09690, LOC_Os01g10240, LOC_Os09g28760, LOC_Os02g39750, LOC_Os12g01940, LOC_Os06g14620, LOC_Os07g10660, LOC_Os04g44060, LOC_Os08g41840, LOC_Os01g72930, LOC_Os06g18980, LOC_Os01g66200, LOC_Os06g37210, LOC_Os08g14220, LOC_Os03g15810, LOC_Os03g21940, LOC_Os05g27960, LOC_Os12g29350, LOC_Os11g39670, LOC_Os12g06780, LOC_Os05g01190, LOC_Os01g69140, LOC_Os12g38650, LOC_Os10g26070, LOC_Os06g05750,
LOC_Os07g02350, LOC_Os11g27300, LOC_Os01g10930, LOC_Os12g32250, LOC_Os07g30860, LOC_Os05g49220, LOC_Os03g24880, LOC_Os05g12808, LOC_Os06g06080, LOC_Os03g41612, LOC_Os11g05290, LOC_Os03g30160, LOC_Os10g32920, LOC_Os07g44730, LOC_Os05g38860, LOC_Os03g21490, LOC_Os05g41640, LOC_Os04g49739, LOC_Os06g15330, LOC_Os01g17065, LOC_Os04g53612, LOC_Os04g21360, LOC_Os08g14490, LOC_Os07g28880, LOC_Os09g31482,
LOC_Os02g50570, LOC_Os02g52460, LOC_Os01g66000, LOC_Os12g05640, LOC_Os03g53080, LOC_Os08g31110, LOC_Os02g27769, LOC_Os03g63410, LOC_Os09g36100, LOC_Os01g43170, LOC_Os08g42950, LOC_Os04g55860, LOC_Os11g09140, LOC_Os06g09570, LOC_Os07g02300, LOC_Os07g46500, LOC_Os05g37170, LOC_Os02g13360, LOC_Os02g46710, LOC_Os05g05860, LOC_Os02g04550, LOC_Os01g44250, LOC_Os01g21590, LOC_Os07g39530, LOC_Os10g05940,
LOC_Os04g24530, LOC_Os01g08790, LOC_Os01g51320, LOC_Os01g34260, LOC_Os09g15810, LOC_Os03g02890, LOC_Os02g55270, LOC_Os09g36890, LOC_Os02g13860, LOC_Os09g27690, LOC_Os03g19030, LOC_Os03g06340, LOC_Os06g10400, LOC_Os09g29404, LOC_Os08g25390, LOC_Os09g38550, LOC_Os03g07350, LOC_Os09g32240, LOC_Os10g27174, LOC_Os11g47260, LOC_Os12g09080, LOC_Os10g32740, LOC_Os04g33280, LOC_Os03g47260, LOC_Os07g01930,
LOC_Os03g07590, LOC_Os02g50290, LOC_Os06g05080, LOC_Os08g01859, LOC_Os04g38630, LOC_Os02g49960, LOC_Os12g39650, LOC_Os07g03190, LOC_Os10g28580, LOC_Os02g03250, LOC_Os01g62480, LOC_Os03g56190, LOC_Os03g17850, LOC_Os09g35970, LOC_Os04g36770, LOC_Os05g22970, LOC_Os08g33920, LOC_Os01g42040, LOC_Os02g48660, LOC_Os07g37930, LOC_Os12g18630, LOC_Os01g59090, LOC_Os06g35900, LOC_Os03g11960, LOC_Os04g43922,
LOC_Os01g54340, LOC_Os11g46150, LOC_Os02g35170, LOC_Os09g38400, LOC_Os02g11940, LOC_Os12g42150, LOC_Os06g51500, LOC_Os08g02400, LOC_Os01g57630, LOC_Os06g35470, LOC_Os10g40200, LOC_Os03g03110, LOC_Os01g43510, LOC_Os06g30920, LOC_Os05g39360, LOC_Os08g16030, LOC_Os06g30020, LOC_Os09g12150, LOC_Os02g02360, LOC_Os01g54380, LOC_Os02g02990, LOC_Os08g02690, LOC_Os10g11320, LOC_Os10g40540, LOC_Os03g22570,
LOC_Os01g03660, LOC_Os09g12600, LOC_Os01g13930, LOC_Os05g37340, LOC_Os06g13090, LOC_Os07g12590, LOC_Os07g04530, LOC_Os12g40770, LOC_Os12g21870, LOC_Os03g46310, LOC_Os10g33770, LOC_Os01g16890, LOC_Os11g35870, LOC_Os08g40250, LOC_Os05g07030, LOC_Os05g05580, LOC_Os12g08210, LOC_Os01g43260, LOC_Os07g42950, LOC_Os02g56219, LOC_Os12g37730, LOC_Os02g49810, LOC_Os05g08420, LOC_Os01g49290, LOC_Os05g06770,
LOC_Os12g31840, LOC_Os12g34380, LOC_Os01g55510, LOC_Os05g44020, LOC_Os06g33520, LOC_Os11g37400, LOC_Os11g06590, LOC_Os05g34770, LOC_Os10g34071, LOC_Os01g60050, LOC_Os06g07160, LOC_Os12g42140, LOC_Os01g46940, LOC_Os07g45360, LOC_Os04g54930, LOC_Os02g06440, LOC_Os02g54830, LOC_Os01g40980, LOC_Os02g48470, LOC_Os10g31000, LOC_Os04g52560, LOC_Os08g37290, LOC_Os08g42550, LOC_Os03g19500, LOC_Os03g64350,
LOC_Os05g07130, LOC_Os02g21640, LOC_Os02g32420, LOC_Os02g44900, LOC_Os03g11720, LOC_Os05g30920, LOC_Os02g12600, LOC_Os04g01530, LOC_Os08g05550, LOC_Os01g26100, LOC_Os05g01500, LOC_Os10g36260, LOC_Os07g39430, LOC_Os05g42110, LOC_Os09g12620, LOC_Os02g57980, LOC_Os04g31190, LOC_Os06g13010, LOC_Os04g54420, LOC_Os07g46340, LOC_Os02g51870, LOC_Os05g45910, ChrUn.fgenesh.gene.85, LOC_Os04g32600, LOC_Os05g11460,
LOC_Os01g63950, LOC_Os01g55270, LOC_Os02g52380, LOC_Os09g19980, LOC_Os03g52680, LOC_Os03g60910, LOC_Os01g53170, LOC_Os05g44030, LOC_Os03g22320, LOC_Os06g40120, LOC_Os06g13070, LOC_Os12g01950, LOC_Os12g12170, LOC_Os03g36910, LOC_Os07g46800, LOC_Os01g49670, LOC_Os07g43980, LOC_Os11g12580, LOC_Os07g06410, LOC_Os11g08940, LOC_Os05g45580, LOC_Os01g16930, LOC_Os04g38930, LOC_Os10g37670, LOC_Os06g16290,
LOC_Os01g63840, LOC_Os03g63690, LOC_Os08g08220, LOC_Os01g03940, LOC_Os07g26740, LOC_Os12g41930, LOC_Os09g36250, LOC_Os04g57150, LOC_Os03g56241, LOC_Os04g40900, LOC_Os05g16640, LOC_Os08g14360, LOC_Os12g41820, LOC_Os03g22740, LOC_Os06g36940, LOC_Os10g32300, LOC_Os07g07850, LOC_Os03g64370, LOC_Os02g29060, LOC_Os03g04990, LOC_Os10g39520, LOC_Os02g36360, LOC_Os02g13900, LOC_Os09g25050, LOC_Os06g12660,
LOC_Os03g49200, LOC_Os09g32976, LOC_Os05g48180, LOC_Os11g46300, LOC_Os12g43140, LOC_Os01g33090, LOC_Os03g04750, LOC_Os06g08320, LOC_Os06g51140, LOC_Os05g15360, LOC_Os07g44100, LOC_Os06g12530, LOC_Os01g53500, LOC_Os11g05050, LOC_Os06g04150, LOC_Os03g59730, LOC_Os07g25540, LOC_Os11g13940, LOC_Os10g32880, LOC_Os06g37640, LOC_Os10g12120, LOC_Os07g36090, LOC_Os02g15370, LOC_Os12g43590, LOC_Os05g38190,
LOC_Os02g15640, LOC_Os01g67750, LOC_Os02g13020, LOC_Os02g55910, LOC_Os08g19110, LOC_Os04g14140, LOC_Os01g42990, LOC_Os08g16600, LOC_Os08g39050, LOC_Os02g51710, LOC_Os03g14530, LOC_Os12g09280, LOC_Os02g03030, LOC_Os12g08160, LOC_Os01g56870, LOC_Os04g52164, LOC_Os10g38920, LOC_Os05g06840, LOC_Os12g01750, LOC_Os02g24150, LOC_Os04g41280, LOC_Os01g61335, LOC_Os10g42100, LOC_Os11g06780, LOC_Os01g10350,
LOC_Os04g31820, LOC_Os03g57750, LOC_Os07g41800, LOC_Os01g60180, LOC_Os01g01030, LOC_Os04g47830, LOC_Os03g05450, LOC_Os09g20310, LOC_Os03g50420, LOC_Os08g24760, LOC_Os04g40850, LOC_Os06g41600, LOC_Os04g50660, LOC_Os02g43600, LOC_Os05g05730, LOC_Os08g06130, LOC_Os02g55250, LOC_Os02g41920, LOC_Os06g24370, LOC_Os05g01470, LOC_Os01g53070, LOC_Os06g07140, LOC_Os03g52760, LOC_Os03g13600, LOC_Os10g36030,
LOC_Os12g13150, LOC_Os04g57370, LOC_Os11g04330, LOC_Os07g07620, LOC_Os06g33170, LOC_Os03g57290, LOC_Os07g44360, LOC_Os10g42950, LOC_Os03g59700, LOC_Os08g41910, LOC_Os02g49332, LOC_Os09g36900, LOC_Os05g05560, LOC_Os11g36430, LOC_Os10g08850, LOC_Os10g30860, LOC_Os02g52880, LOC_Os01g25610, LOC_Os03g22460, LOC_Os07g02780, LOC_Os01g14130, LOC_Os03g11130, LOC_Os12g34340, LOC_Os02g45880, LOC_Os05g04210,
LOC_Os11g08590, LOC_Os05g49660, LOC_Os01g36610, LOC_Os01g17010, LOC_Os02g58510, LOC_Os09g25900, LOC_Os06g36160, LOC_Os01g56990, LOC_Os12g17840, LOC_Os03g18570, LOC_Os03g17310, LOC_Os05g06360, LOC_Os01g61320, LOC_Os10g27450, LOC_Os03g13550, LOC_Os02g50060, LOC_Os09g38740, LOC_Os01g49460, LOC_Os03g61019, LOC_Os07g37680, LOC_Os06g39470, LOC_Os02g35690, LOC_Os02g15360, LOC_Os04g37690, LOC_Os04g51800,
LOC_Os12g43120, LOC_Os03g14840, LOC_Os02g35060, LOC_Os02g19280, LOC_Os09g26290, LOC_Os08g43040, LOC_Os12g02070, LOC_Os03g55784, LOC_Os01g72220, LOC_Os01g17030, LOC_Os02g56740, LOC_Os05g08414, LOC_Os03g01530, LOC_Os10g02509, LOC_Os01g08960, LOC_Os03g40540, LOC_Os06g50120, LOC_Os07g12110, LOC_Os08g02130, LOC_Os02g53450, LOC_Os04g31090, LOC_Os06g27920, LOC_Os09g36180, LOC_Os10g26730, LOC_Os01g34600,
LOC_Os02g56200, LOC_Os02g52030, LOC_Os09g08379, LOC_Os03g19040, LOC_Os10g14814, LOC_Os04g54510, LOC_Os02g36860, LOC_Os02g07250, LOC_Os06g08620, LOC_Os03g03480, LOC_Os08g35470, LOC_Os01g40050, LOC_Os01g04860, LOC_Os11g02640, LOC_Os12g07490, LOC_Os08g02390, LOC_Os01g73234, LOC_Os09g31990, LOC_Os01g07320, LOC_Os01g55220, LOC_Os11g40090, LOC_Os04g51280, LOC_Os05g26660, LOC_Os03g63700, LOC_Os04g26870,
LOC_Os01g63160, LOC_Os01g45350, LOC_Os01g69980, LOC_Os01g68524, LOC_Os04g10370, LOC_Os10g26670, LOC_Os10g37034, LOC_Os06g05250, LOC_Os08g02410, LOC_Os03g08140, LOC_Os06g17920, LOC_Os02g49360, LOC_Os12g17080, LOC_Os08g25380, LOC_Os03g60520, LOC_Os01g09510, LOC_Os03g47930, LOC_Os03g10120, LOC_Os04g41020, LOC_Os09g25950, LOC_Os03g19640, LOC_Os03g13030, LOC_Os03g63420, LOC_Os03g03570, LOC_Os03g59550,
LOC_Os03g49210, LOC_Os05g40820, LOC_Os06g01370, LOC_Os01g61530, LOC_Os07g43600, LOC_Os03g52430, LOC_Os08g03450, LOC_Os06g41060, LOC_Os10g41000, LOC_Os03g62730, LOC_Os07g31720, LOC_Os12g13720, LOC_Os02g58410, LOC_Os01g51290, LOC_Os10g38170, LOC_Os05g48260, LOC_Os03g61140, LOC_Os04g53730, LOC_Os05g39500, LOC_Os06g45770, LOC_Os07g48420, LOC_Os05g28280, LOC_Os01g45900, LOC_Os02g01380, LOC_Os07g49020,
LOC_Os02g56960, LOC_Os03g20590, LOC_Os01g46250, LOC_Os03g63290, LOC_Os08g06344, LOC_Os02g24720, LOC_Os09g21320, LOC_Os02g55630, LOC_Os01g67720, LOC_Os05g28720, LOC_Os05g36050, LOC_Os05g34040, LOC_Os01g09460, LOC_Os02g07770, LOC_Os04g51240, LOC_Os08g12630, LOC_Os02g07240, LOC_Os07g09060, LOC_Os03g04169, LOC_Os03g55930, LOC_Os01g64690, LOC_Os01g56130, LOC_Os08g15450, LOC_Os01g61210, LOC_Os09g28019,
LOC_Os12g39070, LOC_Os05g46290, LOC_Os03g42654, LOC_Os03g27880, LOC_Os01g60650, LOC_Os10g42750, LOC_Os03g08410, LOC_Os06g48750, LOC_Os03g12300, LOC_Os01g37920, LOC_Os06g07060, LOC_Os11g04050, LOC_Os04g53620, LOC_Os01g14440, LOC_Os01g16640, LOC_Os08g19310, LOC_Os04g31870, LOC_Os12g10200, LOC_Os03g09310, LOC_Os04g01520, LOC_Os03g21530, LOC_Os07g05560, LOC_Os04g53170, LOC_Os07g07094, LOC_Os04g53670,
LOC_Os04g49560, LOC_Os10g17454, LOC_Os04g44290, LOC_Os03g13750, LOC_Os06g07620, LOC_Os02g55140, LOC_Os08g33460, LOC_Os04g09450, LOC_Os06g48660, LOC_Os03g39380, LOC_Os05g05370, LOC_Os01g59060, LOC_Os03g07234, LOC_Os03g16850, LOC_Os08g22354, LOC_Os03g06210, LOC_Os08g34910, LOC_Os02g33140, LOC_Os02g57500, LOC_Os12g34874, LOC_Os02g08520, LOC_Os01g48810, LOC_Os05g46220, LOC_Os07g40320, LOC_Os03g23030,
LOC_Os04g33840, LOC_Os09g30190, LOC_Os08g02340, LOC_Os04g33710, LOC_Os10g23840, LOC_Os03g26250, LOC_Os03g59650, LOC_Os06g42210, LOC_Os01g13150, LOC_Os06g44240, LOC_Os12g05430, LOC_Os01g57660, LOC_Os08g33940, LOC_Os01g61044, LOC_Os10g10500, LOC_Os05g39520, LOC_Os02g39180, LOC_Os09g21040, LOC_Os01g64870, LOC_Os03g26260, LOC_Os09g29800, LOC_Os08g05140, LOC_Os02g34570, LOC_Os08g16570, LOC_Os01g47630,
LOC_Os02g39730, LOC_Os07g46440, LOC_Os01g65330, LOC_Os09g35690, LOC_Os07g10400, LOC_Os04g51900, LOC_Os06g33460, LOC_Os07g12660, LOC_Os07g12320, LOC_Os02g04270, LOC_Os03g49450, LOC_Os01g49010, LOC_Os03g02400, LOC_Os04g43140, LOC_Os02g57020, LOC_Os09g36735, LOC_Os08g34750, LOC_Os05g11810, LOC_Os11g06670, LOC_Os02g18620, LOC_Os02g40420, LOC_Os04g42280, LOC_Os06g18160, LOC_Os02g41590, LOC_Os06g39650,
LOC_Os07g38540, LOC_Os03g60360, LOC_Os08g29950, LOC_Os04g58790, LOC_Os02g30050, LOC_Os09g25945, LOC_Os03g10360, LOC_Os03g55770, LOC_Os06g15995, LOC_Os02g02690, LOC_Os09g26580, LOC_Os02g01970, LOC_Os03g13190, LOC_Os05g43650, LOC_Os05g34730, LOC_Os03g30800, LOC_Os07g02960, LOC_Os03g10478, LOC_Os03g44880, LOC_Os05g22300, LOC_Os03g26960, LOC_Os04g59510, LOC_Os02g39170, LOC_Os12g32280, LOC_Os07g35870,
LOC_Os10g30100, LOC_Os01g47620, LOC_Os03g15560, LOC_Os08g39480, LOC_Os03g27290, LOC_Os12g39350, LOC_Os03g14270, LOC_Os07g38010, LOC_Os12g42120, LOC_Os03g18470, LOC_Os02g33830, LOC_Os11g20554, LOC_Os02g03880, LOC_Os03g21710, LOC_Os10g02920, LOC_Os07g47580, LOC_Os09g36160, LOC_Os08g36410, LOC_Os04g35650, LOC_Os06g12030, LOC_Os01g61830, LOC_Os03g25820, LOC_Os03g03610, LOC_Os09g27850, LOC_Os06g29430,
LOC_Os03g39530, LOC_Os05g08570, LOC_Os06g36250, LOC_Os04g17700, LOC_Os07g41570, LOC_Os04g38560, LOC_Os02g46320, LOC_Os03g62420, LOC_Os03g06900, LOC_Os01g73950, LOC_Os04g21470, LOC_Os03g10460, LOC_Os09g12500, LOC_Os09g27240, LOC_Os01g52880, LOC_Os06g10420, LOC_Os06g10800, LOC_Os03g17920, LOC_Os11g30320, LOC_Os01g43390, LOC_Os02g12410, LOC_Os08g44240, LOC_Os09g11300, LOC_Os04g52130, LOC_Os01g47360,
LOC_Os04g39050, LOC_Os08g02080

Regulon: LOC_Os01g66270 targets
Family: ERF
